Organism: Brassica rapa
Source: MapMan bin assignment (PLAZA 5.0)

Genes assigned to this bin (1):
- BraA06t24429Z

MapMan bin: Photosynthesis > photophosphorylation > photosystem II > assembly > psbA-translation activator (HCF173)
Identifier: 1.1.1.3.19
Parent bin: Photosynthesis > photophosphorylation > photosystem II > assembly
